Organism: Panacagrimonas perspica. Proteins placed by automatic annotation (unreviewed entries).

Sub-pathway: L-serine from 3-phospho-D-glycerate
Step 1 of 3: phosphoglycerate dehydrogenase (EC 1.1.1.95); 2-oxoglutarate reductase (EC 1.1.1.399). Genes: DFR24_0870 (A0A4R7PDZ5)
  (2R)-3-phosphoglycerate + NAD(+) = 3-phosphooxypyruvate + NADH + H(+) [RHEA:12641]
  (R)-2-hydroxyglutarate + NAD(+) = 2-oxoglutarate + NADH + H(+) [RHEA:49612]
Step 2 of 3: phosphoserine transaminase (EC 2.6.1.52). Genes: serC (DFR24_0620, A0A4S3K4C3)
  O-phospho-L-serine + 2-oxoglutarate = 3-phosphooxypyruvate + L-glutamate [RHEA:14329]
  4-(phosphooxy)-L-threonine + 2-oxoglutarate = (R)-3-hydroxy-2-oxo-4-phosphooxybutanoate + L-glutamate [RHEA:16573]

Pathway: L-serine biosynthesis (amino-acid biosynthesis) in Panacagrimonas perspica.
